pyrimidine ribonucleosides salvage II

Organism: Cicer arietinum ICC4958
Source: Carietinum_icc4958Cyc enzyme list, placed on PMN pathways by enzyme name (computationally predicted pathway/genome database)

Reactions in order:
1. H+ + H2O + cytidine => uridine + ammonium (EC 3.5.4.5; CYTIDEAM2-RXN)
   enzyme: cytidine deaminase, encoded by Ca_15677, Ca_23128
2. uridine + H2O => D-ribofuranose + uracil (EC 3.2.2.3; URIDINE-NUCLEOSIDASE-RXN)
   enzyme: uridine nucleosidase, encoded by Ca_25593, Ca_07838, Ca_28409

Genes (5): Ca_15677, Ca_23128, Ca_25593, Ca_07838, Ca_28409

Identifier: PWY-6556
Pathway class: Pyrimidine Nucleotide Salvage; Pyrimidine Ribonucleoside Degradation
Part of: superpathway of pyrimidine ribonucleosides salvage
Evidence in the reference record: experimental

Summary (from the reference record of this pathway):
In plants, the pyrimidine nucleoside cytidine is first deaminated by cytidine deaminase to uridine [PMID 10024464, 10469156]. Uridine, also a pyrimidine nucleoside, is hydrolyzed by uridine nucleosidase to free the pyrimidine base uracil by removal of the sugar ribose group [PMID 19293370]. Both uracil and uridine can be scavenged to pyrimidine nucleotide via a salvage pathway. Alternatively, uracil can be further degraded to beta-alanine by releasing NH3 and CO2 in a three step reductive pathway (uracil degradation II (reductive)). Beta-alanine is a precursor of pentothenate and coenzyme A. In contrast, in E. coli and mammals, uridine is converted by uridine phosphorylase to the free uracil base and a phosphorylated ribose (pyrimidine ribonucleosides degradation I).
